5-phospho-alpha-D-ribose 1-diphosphate biosynthesis in Methylosinus sporium

Class: Metabolic intermediate biosynthesis. Proteins placed by automatic annotation (unreviewed entries).

Sub-pathway: 5-phospho-alpha-D-ribose 1-diphosphate from D-ribose 5-phosphate (route I)
Step 1 of 1: ribose-phosphate diphosphokinase (EC 2.7.6.1). Genes: prs (C5689_12380, A0A2U1SPJ7)
  D-ribose 5-phosphate + ATP = 5-phospho-alpha-D-ribose 1-diphosphate + AMP + H(+) [RHEA:15609]
